Organism: Oropetium thomaeum
Source: MapMan bin assignment (PLAZA 5.0)

Genes assigned to this bin (3):
- Ot_Chr5_gn35951
- Ot_Chr4_g01295
- Ot_Chr3_gn33858

MapMan bin: RNA processing > pre-mRNA splicing > spliceosome-associated non-snRNP factor activities > splicing factor (SR30/34)
Identifier: 16.2.6.1
Parent bin: RNA processing > pre-mRNA splicing > spliceosome-associated non-snRNP factor activities
